Glycerophospholipid metabolism in Pollutimonas nitritireducens

Class: Membrane lipid metabolism. Proteins placed by automatic annotation (unreviewed entries).

Member: glycerol-3-phosphate dehydrogenase [NAD(P)(+)] (EC 1.1.1.94); glycerol-3-phosphate dehydrogenase (NAD(+)) (EC 1.1.1.8). Genes: gpsA (CR155_18360, A0A2N4UBT2)
  sn-glycerol 3-phosphate + NAD(+) = dihydroxyacetone phosphate + NADH + H(+) [RHEA:11092]
  sn-glycerol 3-phosphate + NADP(+) = dihydroxyacetone phosphate + NADPH + H(+) [RHEA:11096]
